TCA cycle in Sulfurospirillum deleyianum DSM 6946
Subsystem of EMBL GEMs Sulfurospirillum deleyianum DSM 6946, a genome-scale metabolic model of Sulfurospirillum deleyianum DSM 6946. It holds 3 reactions and 6 genes.
The model file names no subsystems; reactions are grouped by the subsystem or pathway that their identifiers have in BiGG, VMH, KEGG or MetaCyc, so a group may be only a fragment of its pathway.

reaction | equation | compartment | EC | gene rule | PMID
PC: Pyruvate carboxylase | ATP + Bicarbonate + Pyruvate -> ADP + H+ + Oxaloacetate + Phosphate | cytosol | 6.4.1.1 | WP_012857610.1 or (WP_012856406.1 and WP_012857610.1) | -
FRD5 | Fumarate + Menaquinol 6 -> Succinate + Menaquinone 6 | cytosol | 1.3.99.1 | WP_012856197.1 and WP_012856198.1 and WP_012856199.1 | -
MDH4 | L-Malate + Menaquinone 6 -> Oxaloacetate + Menaquinol 6 | cytosol | 1.1.99.16 | WP_012856300.1 | -